Fatty acid biosynthesis in Planococcus halotolerans

Class: Lipid metabolism. Proteins placed by automatic annotation (unreviewed entries).

Member: beta-ketoacyl-[acyl-carrier-protein] synthase III (EC 2.3.1.180); branched-chain beta-ketoacyl-[acyl-carrier-protein] synthase (EC 2.3.1.300). Genes: fabH (DP120_07775, A0A365L204)
  malonyl-[ACP] + acetyl-CoA + H(+) = 3-oxobutanoyl-[ACP] + CO2 + CoA [RHEA:12080]
  2-methylpropanoyl-CoA + malonyl-[ACP] + H(+) = 4-methyl-3-oxopentanoyl-[ACP] + CO2 + CoA [RHEA:42268]
  3-methylbutanoyl-CoA + malonyl-[ACP] + H(+) = 5-methyl-3-oxohexanoyl-[ACP] + CO2 + CoA [RHEA:42272]
  (2S)-2-methylbutanoyl-CoA + malonyl-[ACP] + H(+) = (4S)-4-methyl-3-oxohexanoyl-[ACP] + CO2 + CoA [RHEA:42276]
Member: 3-oxoacyl-[acyl-carrier-protein] reductase (EC 1.1.1.100). Genes: DP120_06385 (A0A365L1H7)
  a (3R)-hydroxyacyl-[ACP] + NADP(+) = a 3-oxoacyl-[ACP] + NADPH + H(+) [RHEA:17397]
Member: beta-ketoacyl-[acyl-carrier-protein] synthase I (EC 2.3.1.41); beta-ketoacyl-[acyl-carrier-protein] synthase II (EC 2.3.1.179). Genes: fabF (DP120_07770, A0A365L2Q3)
  a fatty acyl-[ACP] + malonyl-[ACP] + H(+) = a 3-oxoacyl-[ACP] + holo-[ACP] + CO2 [RHEA:22836]
  (9Z)-hexadecenoyl-[ACP] + malonyl-[ACP] + H(+) = 3-oxo-(11Z)-octadecenoyl-[ACP] + holo-[ACP] + CO2 [RHEA:55040]
Other members. Genes: DP120_11700 (A0A365KUM1), acpP (DP120_06380, A0A365L1A9)
